Organism: Petunia axillaris
Source: MapMan bin assignment (PLAZA 5.0)

Core modules (11):
Peaxi162Scf00881g00227, Peaxi162Scf00516g00329, Peaxi162Scf00016g00832, Peaxi162Scf00051g01715, Peaxi162Scf00020g00814, Peaxi162Scf00437g00634, Peaxi162Scf00029g00307, Peaxi162Scf00089g00521, Peaxi162Scf00385g00010, Peaxi162Scf00296g00810, Peaxi162Scf00571g00412

BAF-type modules (10):
Peaxi162Scf00120g00067 Peaxi162Scf00135g01012 Peaxi162Scf00235g00321 Peaxi162Scf00339g00114 Peaxi162Scf00442g00527 Peaxi162Scf00501g00610 Peaxi162Scf00516g00425 Peaxi162Scf00558g00219 Peaxi162Scf00711g00113 Peaxi162Scf00990g00122

Plant-specific components (11):
Peaxi162Scf00013g00631 Peaxi162Scf00107g00176 Peaxi162Scf00201g00131 Peaxi162Scf00209g00005 Peaxi162Scf00223g01516 Peaxi162Scf00467g00914 Peaxi162Scf00517g00513 Peaxi162Scf00545g00213 Peaxi162Scf00630g00037 Peaxi162Scf00702g00418 Peaxi162Scf00788g00114

MapMan bin: Chromatin organisation > nucleosome remodeling > SWI/SNF chromatin remodeling complexes
Identifier: 12.4.1
Parent bin: Chromatin organisation > nucleosome remodeling
Child terms with annotated genes: Chromatin organisation > nucleosome remodeling > SWI/SNF chromatin remodeling complexes > core modules (11); Chromatin organisation > nucleosome remodeling > SWI/SNF chromatin remodeling complexes > BAF-type modules (10); Chromatin organisation > nucleosome remodeling > SWI/SNF chromatin remodeling complexes > plant-specific components (11)
